UDP-alpha-D-glucuronate biosynthesis in Aspergillus homomorphus CBS 101889

Class: Nucleotide-sugar biosynthesis. Proteins placed by automatic annotation (unreviewed entries).

Sub-pathway: UDP-alpha-D-glucuronate from UDP-alpha-D-glucose
Step 1 of 1: UDP-glucose 6-dehydrogenase (EC 1.1.1.22). Genes: BO97DRAFT_405751 (A0A395I0G8)
  UDP-alpha-D-glucose + 2 NAD(+) + H2O = UDP-alpha-D-glucuronate + 2 NADH + 3 H(+) [RHEA:23596]
